# Protein biosynthesis > ribosome biogenesis > large ribosomal subunit (LSU) > LSU proteome > component eL29

Organism: Zea mays
Source: MapMan bin assignment (MapMan store resource 537)

Genes assigned to this bin (7):
- LOC100281939 (60S ribosomal protein L29-like)
- LOC100281996 (60S ribosomal protein L29-like)
- LOC100282295 (uncharacterized LOC100282295)
- LOC100285060 (60S ribosomal protein L29-like)
- Zm00001d014832
- Zm00001d019352
- Zm00001d044983

Identifier: 17.1.2.1.30
Parent bin: Protein biosynthesis > ribosome biogenesis > large ribosomal subunit (LSU) > LSU proteome
